Glycine biosynthesis in Altericroceibacterium indicum

Class: Amino-acid biosynthesis. Proteins placed by automatic annotation (unreviewed entries).

Sub-pathway: glycine from L-serine
Step 1 of 1: glycine hydroxymethyltransferase (EC 2.1.2.1). Genes: glyA (GRI39_03445, A0A845A7T6)
  (6R)-5,10-methylene-5,6,7,8-tetrahydrofolate + glycine + H2O = (6S)-5,6,7,8-tetrahydrofolate + L-serine [RHEA:15481]
